# Cell cycle organisation > cell cycle control > regulation > regulatory helicase (RTEL)

Organism: Oryza sativa ssp. indica
Source: MapMan bin assignment (PLAZA 5.0)

Genes assigned to this bin (1):
- OsR498G0101450600.01

Identifier: 13.1.2.6
Parent bin: Cell cycle organisation > cell cycle control > regulation
